L-proline degradation into L-glutamate in Botrytis cinerea B05.10

Class: Amino-acid degradation. Proteins placed by automatic annotation (unreviewed entries).

Sub-pathway: L-glutamate from L-proline
Step 2 of 2: L-glutamate gamma-semialdehyde dehydrogenase (EC 1.2.1.88). Genes: BCIN_11g06270 (A0A384JYN0)
  L-glutamate 5-semialdehyde + NAD(+) + H2O = L-glutamate + NADH + 2 H(+) [RHEA:30235]
